B cell receptor signaling pathway - Equus przewalskii (Przewalski's horse)
KEGG pathway epz04662
Organism: Equus przewalskii (Przewalski's horse) (Eukaryotes > Animals > Mammals > Perissodactyla)
Derived from the reference map by orthology, which does not show that the pathway is active here.
Class: Organismal Systems > Immune system

B cells are an important component of adaptive immunity. They produce and secrete millions of different antibody molecules, each of which recognizes a different (foreign) antigen. The B cell receptor (BCR) is an integral membrane protein complex that is composed of two immunoglobulin (Ig) heavy chains, two Ig light chains and two heterodimers of Ig-alpha and Ig-beta. After BCR ligation by antigen, three main protein tyrosine kinases (PTKs) -the SRC-family kinase LYN, SYK and the TEC-family kinase BTK- are activated. Phosphatidylinositol 3-kinase (PI3K) and phospholipase C-gamma 2 (PLC-gamma 2) are important downstream effectors of BCR signalling. This signalling ultimately results in the expression of immediate early genes that further activate the expression of other genes involved in B cell proliferation, differentiation and Ig production as well as other processes.

Interactions and regulation (reference wiring, genes placed by orthology)
  Key: -> activation, -| inhibition, => induced expression, =| repressed expression, --- binding, -+- dissociation, ..> indirect effect, -/- lost interaction, ... state change.
  103562621 [IGH]/103562625 [IGH] -> LYN
  LYN phosphorylates CD79A, CD79B, BTK, SYK and CD19
  LYN -> DAPP1 (phosphorylation)
  LYN -> BANK1
  SYK phosphorylates BLNK and PLCG2
  SYK -> PIK3AP1 (phosphorylation)
  BLNK --- BTK; GRB2
  BTK phosphorylates PLCG2
  PLCG2 --- BLNK
  PLCG2 is linked to RASGRP3 and PRKCB via Diacylglycerol
  PLCG2 -> D-myo-Inositol 1,4,5-trisphosphate
  PRKCB -> CARD11 (phosphorylation)
  RASGRP3 -> HRAS group (HRAS, KRAS, NRAS, 139085032 [KRAS])
  HRAS group ..> FOS/JUN
  HRAS group -> RAF1
  RAF1 -> MAP2K1/MAP2K2 (phosphorylation)
  MAP2K1/MAP2K2 -> MAPK3/MAPK1 (phosphorylation)
  MAPK3/MAPK1 -> FOS/JUN (phosphorylation)
  GRB2 --- SOS1/SOS2
  SOS1/SOS2 -> RASGRP3
  PIK3AP1 --- PIK3CD group (PIK3CD, PIK3CB, PIK3CA, PIK3R1, PIK3R3, PIK3R2, 103554655 [PIK3CA_B_D])
  PIK3CD group is linked to AKT1/AKT3/AKT2 via Phosphatidylinositol-3,4,5-trisphosphate
  AKT1/AKT3/AKT2 -| GSK3B (phosphorylation)
  AKT1/AKT3/AKT2 phosphorylates the complex of IKBKB + IKBKG + CHUK
  DAPP1 -> RAC1 group (RAC1, RAC2, RAC3, 103552260 [RAC1])
  BANK1 --- PLCG2
  CD19 -> PIK3CD group; VAV1/VAV3/VAV2
  PTPN6 --- 103543607 [LILR] group (103543607 [LILR], 103554704 [LILR], 103554706 [LILR], 103554707 [LILR], 103554713 [LILR], 103554716 [LILR], 103554717 [LILR], 103554726 [LILR], 103554731 [LILR], 103554733 [LILR], 103564375 [LILR], 103564377 [LILR], 103564379 [LILR], 103564380 [LILR], 103564381 [LILR], 103564382 [LILR], 103566281 [LILR], 103566283 [LILR], 103566285 [LILR], 103566289 [LILR], 139073669 [LILR], 139085526 [LILR], 139085527 [LILR]); CD22; CD72
  PTPN6 -| BTK; SYK (dephosphorylation)
  BLK --- BANK1
  BLK -> PLCG2 (phosphorylation)
  VAV1/VAV3/VAV2 --- BLNK
  VAV1/VAV3/VAV2 -> RAC1 group
  Calcium cation -> PPP3CB group (PPP3CB, PPP3CA, PPP3CC, PPP3R1, PPP3R2)
  PPP3CB group dephosphorylates NFATC2 group (NFATC2, NFATC1, NFATC3, 103563745 [NFATC1])
  INPP5D/INPPL1 --- FCGR2B
  INPP5D/INPPL1 -| Phosphatidylinositol-3,4,5-trisphosphate (dephosphorylation)
  the complex of MALT1 + BCL10 + CARD11 -> IKBKG (ubiquitination)
  IKBKB phosphorylates NFKBIB/NFKBIA/NFKBIE
  NFKBIB/NFKBIA/NFKBIE -+- NFKB1/RELA

Genes
  PIK3CD (103549076): phosphatidylinositol-4,5-bisphosphate 3-kinase catalytic subunit delta [K00922; EC 2.7.1.153]
  PIK3CB (103550588): phosphatidylinositol 4,5-bisphosphate 3-kinase catalytic subunit beta isoform [K00922; EC 2.7.1.153]
  PIK3CA (103552150): phosphatidylinositol-4,5-bisphosphate 3-kinase catalytic subunit alpha [K00922; EC 2.7.1.153]
  103554655: phosphatidylinositol 4 [K00922; EC 2.7.1.153]
  NFKB1 (103556719): nuclear factor kappa [K02580]
  NFKBIB (103564558): NFKB inhibitor beta [K02581]
  PIK3R1 (103548220): phosphoinositide-3-kinase regulatory subunit 1 [K02649]
  PIK3R3 (103551868): phosphoinositide-3-kinase regulatory subunit 3 [K02649]
  PIK3R2 (103561550): phosphoinositide-3-kinase regulatory subunit 2 [K02649]
  HRAS (103567332): HRas proto-oncogene, GTPase [K02833]
  GSK3B (103547424): glycogen synthase kinase 3 beta [K03083; EC 2.7.11.26]
  INPP5D (103555980): inositol polyphosphate-5-phosphatase [K03084; EC 3.1.3.86]
  SOS1 (103553088): SOS Ras/Rac guanine nucleotide exchange factor 1 [K03099]
  SOS2 (103556123): SOS Ras/Rho guanine nucleotide exchange factor 2 [K03099]
  103541409: complement receptor type 1-like [K04012]
  CR2 (103556834): complement C3d receptor 2 [K04012]
  PPP3CB (103549452): protein phosphatase 3 catalytic subunit beta [K04348; EC 3.1.3.16]
  PPP3CA (103552390): protein phosphatase 3 catalytic subunit alpha [K04348; EC 3.1.3.16]
  PPP3CC (103552773): protein phosphatase 3 catalytic subunit gamma [K04348; EC 3.1.3.16]
  GRB2 (103546580): growth factor receptor bound protein 2 [K04364]
  RAF1 (103554541): Raf-1 proto-oncogene, serine/threonine kinase [K04366; EC 2.7.11.1]
  MAP2K1 (103549630): mitogen-activated protein kinase kinase 1 [K04368; EC 2.7.12.2]
  MAP2K2 (103543290): dual specificity mitogen-activated protein kinase kinase 2-like [K04369; EC 2.7.12.2]
  MAPK3 (103547261): mitogen-activated protein kinase 3 [K04371; EC 2.7.11.24]
  MAPK1 (103562408): mitogen-activated protein kinase 1 [K04371; EC 2.7.11.24]
  FOS (103548618): Fos proto-oncogene, AP-1 transcription factor subunit [K04379]
  103552260: ras-related C3 botulinum toxin substrate 1-like [K04392]
  RAC1 (103555780): ras-related C3 botulinum toxin substrate 1 isoform X1 [K04392]
  NFATC1 (103540718): nuclear factor of activated T-cells, cytoplasmic 1 isoform X1 [K04446]
  103563745: nuclear factor of activated T-cells [K04446]
  JUN (139081876): transcription factor Jun [K04448]
  AKT1 (103540249): AKT serine/threonine kinase 1 [K04456; EC 2.7.11.1]
  AKT3 (103555421): AKT serine/threonine kinase 3 [K04456; EC 2.7.11.1]
  AKT2 (103560497): AKT serine/threonine kinase 2 [K04456; EC 2.7.11.1]
  CHUK (103567228): conserved helix-loop-helix ubiquitous kinase [K04467; EC 2.7.11.10]
  NFKBIA (103546400): NFKB inhibitor alpha [K04734]
  RELA (103543692): RELA proto-oncogene, NF-kB subunit [K04735]
  PTPN6 (103547027): protein tyrosine phosphatase, non-receptor type 6 [K05697; EC 3.1.3.48]
  VAV1 (103540380): vav guanine nucleotide exchange factor 1 [K05730]
  VAV3 (103550104): vav guanine nucleotide exchange factor 3 [K05730]
  VAV2 (103564042): vav guanine nucleotide exchange factor 2 [K05730]
  LYN (103552502): LYN proto-oncogene, Src family tyrosine kinase [K05854; EC 2.7.10.2]
  SYK (103565660): spleen associated tyrosine kinase [K05855; EC 2.7.10.2]
  PLCG2 (103558212): phospholipase [K05859; EC 3.1.4.11]
  NFKBIE (103564900): NFKB inhibitor epsilon [K05872]
  PPP3R1 (103548960): protein phosphatase 3 regulatory subunit B, alpha [K06268]
  PPP3R2 (103552460): protein phosphatase 3 regulatory subunit B, beta [K06268]
  CD19 (103562733): CD19 molecule [K06465]
  CD22 (103560023): CD22 molecule [K06467]
  CD72 (103560307): B-cell differentiation antigen CD72 isoform X1 [K06504]
  CD79A (103563983): B-cell antigen receptor complex-associated protein alpha chain [K06506]
  CD79B (103549755): B-cell antigen receptor complex-associated protein beta chain isoform X1 [K06507]
  CD81 (103541830): CD81 molecule [K06508]
  CD81 (103545918): CD81 antigen [K06508]
  103543607: leukocyte immunoglobulin-like receptor subfamily A member 6 isoform X1 [K06512]
  103554704: leukocyte immunoglobulin-like receptor subfamily A member 5 isoform X1 [K06512]
  103554706: leukocyte immunoglobulin-like receptor subfamily A member 6 isoform X2 [K06512]
  103554707: leukocyte immunoglobulin-like receptor subfamily A member 5 isoform X1 [K06512]
  103554713: leukocyte immunoglobulin-like receptor subfamily A member 5 isoform X1 [K06512]
  103554716: leukocyte immunoglobulin-like receptor subfamily B member 4 isoform X1 [K06512]
  103554717: leukocyte immunoglobulin-like receptor subfamily A member 6 [K06512]
  103554726: leukocyte immunoglobulin-like receptor subfamily A member 5 [K06512]
  103554731: leukocyte immunoglobulin-like receptor subfamily A member 6 [K06512]
  103554733: leukocyte immunoglobulin-like receptor subfamily A member 5 isoform X1 [K06512]
  103564375: leukocyte immunoglobulin-like receptor subfamily B member 5 isoform X1 [K06512]
  103564377: leukocyte immunoglobulin-like receptor subfamily B member 5 [K06512]
  103564379: leukocyte immunoglobulin-like receptor subfamily B member 3 isoform X2 [K06512]
  103564380: leukocyte immunoglobulin-like receptor subfamily A member 5 isoform X1 [K06512]
  103564381: leukocyte immunoglobulin-like receptor subfamily A member 5 isoform X1 [K06512]
  103564382: leukocyte immunoglobulin-like receptor subfamily A member 5 [K06512]
  103566281: leukocyte immunoglobulin-like receptor subfamily B member 4 [K06512]
  103566283: leukocyte immunoglobulin-like receptor subfamily A member 6 [K06512]
  103566285: LOW QUALITY PROTEIN: leukocyte immunoglobulin-like receptor subfamily B member 3 [K06512]
  103566289: LOW QUALITY PROTEIN: leukocyte immunoglobulin-like receptor subfamily B member 3 [K06512]
  139073669: LOW QUALITY PROTEIN: leukocyte immunoglobulin-like receptor subfamily B member 1 [K06512]
  139085526: leukocyte immunoglobulin-like receptor subfamily A member 5 isoform X1 [K06512]
  139085527: leukocyte immunoglobulin-like receptor subfamily A member 5 isoform X1 [K06512]
  103562621: putative V-set and immunoglobulin domain-containing protein 7 [K06856]
  103562625: uncharacterized LOC103562625 [K06856]
  IKBKB (103562903): inhibitor of nuclear factor kappa [K07209; EC 2.7.11.10]
  IKBKG (103543979): NF-kappa-B essential modulator-like [K07210]
  CARD11 (103567586): caspase recruitment domain family member 11 [K07367]
  BCL10 (103548953): B-cell CLL/lymphoma 10 [K07368]
  MALT1 (103553880): MALT1 paracaspase [K07369; EC 3.4.22.-]
  BTK (103542797): Bruton tyrosine kinase [K07370; EC 2.7.10.2]
  BLNK (103552060): B-cell linker [K07371]
  KRAS (103546629): KRAS proto-oncogene, GTPase [K07827]
  139085032: GTPase KRas [K07827]
  NRAS (103552675): neuroblastoma RAS viral oncogene homolog [K07828]
  RAC2 (103564464): ras-related C3 botulinum toxin substrate 2 (rho family, small GTP binding protein Rac2) [K07860]
  RAC3 (103551104): ras-related C3 botulinum toxin substrate 3 (rho family, small GTP binding protein Rac3) [K07861]
  BLK (103565478): B lymphoid tyrosine kinase [K08890; EC 2.7.10.2]
  DAPP1 (103566933): dual adapter for phosphotyrosine and 3-phosphotyrosine and 3-phosphoinositide [K12229]
  PIK3AP1 (103552068): phosphoinositide-3-kinase adaptor protein 1 [K12230]
  RASGRP3 (103558532): RAS guanyl releasing protein 3 [K12362]
  FCGR2B (103555970): Fc fragment of IgG receptor IIb [K12560]
  INPPL1 (103549328): inositol polyphosphate phosphatase like 1 [K15909; EC 3.1.3.86]
  NFATC2 (103554877): nuclear factor of activated T-cells 2 [K17332]
  NFATC3 (103549708): nuclear factor of activated T-cells 3 [K17333]
  PRKCB (103558165): protein kinase [K19662; EC 2.7.11.13]
  BANK1 (103558494): B-cell scaffold protein with ankyrin repeats [K26239]
